EMBL GEMs Mycobacterium malmesburyense WCM 7299: Valine, leucine and isoleucine degradation
Organism: Mycobacterium malmesburyense WCM 7299
4 reactions and 4 genes.
The model file names no subsystems; reactions are grouped by the subsystem or pathway that their identifiers have in BiGG, VMH, KEGG or MetaCyc, so a group may be only a fragment of its pathway.

reaction | equation | compartment | EC | gene rule | PMID
3-hydroxyacyl-CoA dehydratase (3-hydroxyisobutyryl-CoA) (mitochondria) | H2O + 2-Methylprop-2-enoyl-CoA → (S)-3-Hydroxyisobutyryl-CoA | cytosol | 4.2.1.17 | - | -
2 Methylprop 2 enoyl CoA  2 Methylbut 2 enoyl CoA | H2O + Trans-2-Methylbut-2-enoyl-CoA ⇌ (S)-3-Hydroxy-2-methylbutyryl-CoA | cytosol | 4.2.1.17 | WP_090341575.1 or WP_090342608.1 | -
3 hydroxyacyl CoA dehydrogenase  2 Methylacetoacetyl CoA | Nicotinamide adenine dinucleotide + (S)-3-Hydroxy-2-methylbutyryl-CoA ⇌ H+ + Nicotinamide adenine dinucleotide - reduced + 2-Methyl-3-acetoacetyl-CoA | cytosol | 1.1.1.35 | - | -
2-Methylacetyl-CoA thiolase | Coenzyme A + 2-Methyl-3-acetoacetyl-CoA → Acetyl-CoA + Propanoyl-CoA | cytosol | 2.3.1.9 | WP_090340869.1 or WP_090344677.1 | -

Genes: WP_090341575.1, WP_090342608.1, WP_090340869.1, WP_090344677.1